# Inositol phosphate metabolism - Billgrantia sulfidoxydans
KEGG pathway hsx00562
Organism: Billgrantia sulfidoxydans (Prokaryotes > Bacteria > other Gammaproteobacteria > Billgrantia)
The steps and any description are KEGG's general ones. This genome's genes are matched to them by orthology.
Class: Metabolism > Carbohydrate metabolism

## Reactions
* 1D-myo-Inositol 3-phosphate => myo-Inositol. 1D-myo-Inositol 3-phosphate + H2O <=> myo-Inositol + Orthophosphate (R01187, EC 3.1.3.25). Catalysed by myo-inositol-1(or 4)-monophosphatase: HNO51_10915, HNO51_17610.
* Inositol 1-phosphate => myo-Inositol. Inositol 1-phosphate + H2O <=> myo-Inositol + Orthophosphate (R01185, EC 3.1.3.25). Catalysed by myo-inositol-1(or 4)-monophosphatase: HNO51_10915, HNO51_17610.
* 3-Oxopropanoate => Acetyl-CoA. 3-Oxopropanoate + CoA + NAD+ <=> Acetyl-CoA + CO2 + NADH + H+ (R00705, EC 1.2.1.18, 1.2.1.27). Catalysed by malonate-semialdehyde dehydrogenase (acetylating) / methylmalonate-semialdehyde dehydrogenase: HNO51_05310, HNO51_09580, HNO51_16825.
* 3-Oxopropanoate => Acetyl-CoA. 3-Oxopropanoate + CoA + NADP+ <=> Acetyl-CoA + CO2 + NADPH + H+ (R00706, EC 1.2.1.18). Catalysed by malonate-semialdehyde dehydrogenase (acetylating) / methylmalonate-semialdehyde dehydrogenase: HNO51_05310, HNO51_09580, HNO51_16825.
* Glycerone phosphate => D-Glyceraldehyde 3-phosphate. D-Glyceraldehyde 3-phosphate <=> Glycerone phosphate (R01015, EC 5.3.1.1). Catalysed by triosephosphate isomerase (TIM): HNO51_19725.
* myo-Inositol 4-phosphate => myo-Inositol. myo-Inositol 4-phosphate + H2O <=> myo-Inositol + Orthophosphate (R01186, EC 3.1.3.25). Catalysed by myo-inositol-1(or 4)-monophosphatase: HNO51_10915, HNO51_17610.

## Compounds on the reference map, across all species
Acetyl-CoA; D-Glucose 6-phosphate; Glycerone phosphate; D-Glyceraldehyde 3-phosphate; myo-Inositol; D-Glucuronate; 3-Oxopropanoate; D-Tagaturonate; 1,2-Diacyl-sn-glycerol; 2,4,6/3,5-Pentahydroxycyclohexanone; Inositol 1-phosphate; 1-Phosphatidyl-D-myo-inositol; Phytic acid; 1D-myo-Inositol 1,4-bisphosphate; 1D-myo-Inositol 1,3,4-trisphosphate; D-myo-Inositol 1,4,5-trisphosphate; 1D-myo-Inositol 1,3,4,5-tetrakisphosphate; 1-Phosphatidyl-1D-myo-inositol 4-phosphate; 1D-myo-Inositol 1,3,4,5,6-pentakisphosphate; myo-Inositol 4-phosphate; D-Bornesitol; L-Bornesitol; 1D-myo-Inositol 3-phosphate; D-myo-Inositol 1,3-bisphosphate; D-myo-Inositol 3,4-bisphosphate; 3D-3,5/4-Trihydroxycyclohexane-1,2-dione; 1D-myo-Inositol 1,3,4,6-tetrakisphosphate; 1D-myo-Inositol 3,4,5,6-tetrakisphosphate; 1-Phosphatidyl-1D-myo-inositol 3-phosphate; D-myo-Inositol 1,2,4,5,6-pentakisphosphate; Inositol 1,2,3,5,6-pentakisphosphate; 1-Phosphatidyl-D-myo-inositol 4,5-bisphosphate; Phosphatidylinositol-3,4,5-trisphosphate; scyllo-Inositol; 2-Deoxy-5-keto-D-gluconic acid; 2-Deoxy-5-keto-D-gluconic acid 6-phosphate; 1-Phosphatidyl-1D-myo-inositol 3,4-bisphosphate; 1D-myo-Inositol 1,4,5,6-tetrakisphosphate; 1-Phosphatidyl-1D-myo-inositol 3,5-bisphosphate; 1-Phosphatidyl-1D-myo-inositol 5-phosphate; 5-Deoxy-D-glucuronate; CDP-1L-myo-inositol; Bis(1L-myo-inositol)-3,1'-phosphate 1-phosphate; 1D-chiro-Inositol; 1-Keto-D-chiro-inositol; 3-Dehydro-scyllo-inosose; 5-Dehydro-L-gluconate

## Related pathways
* Glycolysis / Gluconeogenesis; Citrate cycle (TCA cycle); Pentose and glucuronate interconversions; Glycerophospholipid metabolism
